L-valine biosynthesis

Organism: Amaranthus hypochondriacus
Source: AhypochondriacusCyc enzyme list, placed on PMN pathways by enzyme name (computationally predicted pathway/genome database)

Identifier: VALSYN-PWY
Pathway class: L-valine Biosynthesis
Part of: superpathway of branched chain amino acid biosynthesis; superpathway of isoleucine and valine biosynthesis
Linked pathways: 3-methyl-2-oxobutanoate -> phosphopantothenate biosynthesis I -> L-alanine biosynthesis I -> L-leucine biosynthesis
Evidence in the reference record: experimental

Summary (from the reference record of this pathway):
All three branched-chain amino acids, leucine, isoleucine and valine, are essential amino acids, which human and animals must obtain from their diet. The biosynthesis pathways in plants are largely inferred from microbial pathways. Valine and leucine are both derived from pyruvate. Their biosynthesis shares the same initial steps. On the other hand, isoleucine is derived from threonine. However, the isoleucine biosynthesis pathway is almost parallel to valine biosynthesis, except for its first step which involves a threonine deaminase. These two pathways share four common enzymes, each enzyme has dual substrate specificity. Many steps in the branched-chain amino acid biosynthesis pathways are commercially significant targets for herbicides. They include threonine deaminase, acetolactate synthase, and ketol-acid reductoisomerase. This pathway occurs in plastids.

Steps:
1. H+ + 2 pyruvate => (S)-2-acetolactate + CO2 (EC 2.2.1.6; ACETOLACTSYN-RXN)
   enzyme: acetolactate synthase, encoded by AH017239, AH011730, AH011106, AH007479
2. (S)-2-acetolactate + NADPH + H+ => (2R)-2,3-dihydroxy-3-methylbutanoate + NADP+ (EC 1.1.1.86; ACETOLACTREDUCTOISOM-RXN)
   enzyme: (2R)-2,3-dihydroxy-3-methylbutanoate:NADP+ oxidoreductase (isomerizing), encoded by AH001400
3. (2R)-2,3-dihydroxy-3-methylbutanoate => 3-methyl-2-oxobutanoate + H2O (EC 4.2.1.9; DIHYDROXYISOVALDEHYDRAT-RXN)
   enzyme: 2,3-dihydroxy-isovalerate dehydratase, encoded by AH008234
4. L-glutamate + 3-methyl-2-oxobutanoate <=> L-valine + 2-oxoglutarate (EC 2.6.1.42; BRANCHED-CHAINAMINOTRANSFERVAL-RXN)
   no enzyme is linked to this step in the database

Genes (6): AH017239, AH011730, AH011106, AH007479, AH001400, AH008234
